One subsystem of EMBL GEMs Corynebacterium camporealensis DSM 44610, a genome-scale metabolic model of Corynebacterium camporealensis DSM 44610: 3 reactions.
The model file names no subsystems; reactions are grouped by the subsystem or pathway that their identifiers have in BiGG, VMH, KEGG or MetaCyc, so a group may be only a fragment of its pathway.

1. Acetyl CoA C acyltransferase  dodecanoyl CoA
   Acetyl-CoA + Dodecanoyl CoA n C120CoA ⇌ 3-Oxotetradecanoyl-CoA + CoA  (cytosol)

2. Acyl CoA dehydrogenase  2 methylbutnoyl CoA, EC 1.3.99.2
   O2 + 2 2-Methylbutanoyl-CoA → 2 H2O + 2 Trans-2-Methylbut-2-enoyl-CoA  (cytosol)

3. Acyl CoA dehydrogenase  dodecanoyl CoA
   NAD+ + Dodecanoyl CoA n C120CoA ⇌ H+ + NADH + Trans Dodec 2 enoyl CoA  (cytosol)

Subsystem: Lipids